Clusters of the STRING functional association network
Organism: Prunus persica
Each line gives the genes, then the name.

PRUPE_8G100900, PRUPE_8G101500, PRUPE_8G101000, PRUPE_8G248600, PRUPE_8G248500, PRUPE_7G185700, PRUPE_7G185800, PRUPE_4G127200, PRUPE_4G127600, PRUPE_4G127800, PRUPE_3G066300, PRUPE_2G024100, PRUPE_1G554800, PRUPE_8G100700, PRUPE_8G105500, PRUPE_8G180600, PRUPE_8G105300, PRUPE_7G223700, PRUPE_5G006300, PRUPE_7G186000, PRUPE_7G234100, PRUPE_4G037800, PRUPE_4G042700, PRUPE_6G358900, PRUPE_5G027100, PRUPE_4G083700, PRUPE_6G070700, PRUPE_3G071100, PRUPE_4G127100, PRUPE_2G274300, PRUPE_2G274200, PRUPE_2G274100, PRUPE_1G155000, PRUPE_1G070900, PRUPE_1G070800 -> Sugar/inositol transporter
PRUPE_8G100900, PRUPE_8G101500, PRUPE_8G101000, PRUPE_8G248600, PRUPE_7G185700, PRUPE_4G127200, PRUPE_4G127600, PRUPE_4G127800, PRUPE_8G105500, PRUPE_8G105300, PRUPE_7G186000, PRUPE_7G234100, PRUPE_6G358900, PRUPE_6G070700, PRUPE_4G127100, PRUPE_2G274100, PRUPE_1G070900, PRUPE_1G070800 -> Major facilitator, sugar transporter-like
PRUPE_8G101000, PRUPE_4G127200, PRUPE_4G127600, PRUPE_4G127800, PRUPE_8G105500, PRUPE_8G105300, PRUPE_7G186000, PRUPE_7G234100, PRUPE_6G070700, PRUPE_2G274100, PRUPE_1G070900, PRUPE_1G070800 -> Polyol transporter 1-6, and Monosaccharide transmembrane transporter activity
PRUPE_8G101000, PRUPE_4G127600, PRUPE_4G127800, PRUPE_8G105300, PRUPE_7G234100, PRUPE_6G070700, PRUPE_1G070900 -> Mixed, incl. Polyol transporter 1-6, and Hexose transmembrane transporter activity
PRUPE_8G100900, PRUPE_8G248600, PRUPE_7G185700, PRUPE_6G358900, PRUPE_4G127100 -> Sugar transporter ERD6/Tret1-like, and Sugar (and other) transporter
PRUPE_8G248500, PRUPE_7G185800, PRUPE_3G066300, PRUPE_2G024100, PRUPE_1G554800, PRUPE_8G100700, PRUPE_8G180600, PRUPE_7G223700, PRUPE_5G006300, PRUPE_4G037800, PRUPE_4G042700, PRUPE_5G027100, PRUPE_4G083700, PRUPE_3G071100, PRUPE_2G274300, PRUPE_2G274200, PRUPE_1G155000 -> Sugar/inositol transporter
PRUPE_8G248500, PRUPE_7G185800, PRUPE_3G066300, PRUPE_2G024100, PRUPE_1G554800, PRUPE_7G223700, PRUPE_4G037800, PRUPE_5G027100, PRUPE_4G083700, PRUPE_3G071100, PRUPE_1G155000 -> Sugar/inositol transporter
PRUPE_7G185800, PRUPE_2G024100, PRUPE_1G554800, PRUPE_3G071100, PRUPE_1G155000 -> Pentose transmembrane transport, and Sugar transport protein STP/Polyol transporter PLT, plant
PRUPE_7G231500, PRUPE_6G354200, PRUPE_8G101200, PRUPE_6G271700, PRUPE_6G354100 -> Mixed, incl. Polyol transporter 1-6, and Carbohydrate:proton symporter activity
PRUPE_4G089300, PRUPE_1G309200, PRUPE_7G196000, PRUPE_3G234900, PRUPE_1G189900, PRUPE_1G480100, PRUPE_1G307700 -> Mixed, incl. Ceramide transport, and Myo-inositol transport
PRUPE_8G121300, PRUPE_8G157000, PRUPE_7G099900, PRUPE_7G099700, PRUPE_7G114100, PRUPE_4G083900, PRUPE_1G139900, PRUPE_1G260400, PRUPE_1G539300, PRUPE_1G539200, PRUPE_1G587700, PRUPE_8G122000, PRUPE_8G121200, PRUPE_7G183700, PRUPE_7G215300, PRUPE_7G099800, PRUPE_8G121100, PRUPE_6G013600, PRUPE_5G015500, PRUPE_4G088000, PRUPE_6G126400, PRUPE_2G286700, PRUPE_1G335100, PRUPE_1G433500, PRUPE_1G144900, PRUPE_1G144800 -> Mixed, incl. IAA-Ala conjugate hydrolase activity, and Lipase, GDXG, putative serine active site
PRUPE_8G121300, PRUPE_8G157000, PRUPE_7G099700, PRUPE_1G587700, PRUPE_8G122000, PRUPE_8G121200, PRUPE_7G183700, PRUPE_7G215300, PRUPE_8G121100, PRUPE_2G286700, PRUPE_1G433500 -> Mixed, incl. Lipase, GDXG, putative serine active site, and IAA-Ala conjugate hydrolase activity
PRUPE_1G587700, PRUPE_8G121200, PRUPE_7G183700, PRUPE_7G215300, PRUPE_8G121100 -> Lipase, GDXG, putative serine active site, and Maleylacetoacetate isomerase activity
PRUPE_7G099900, PRUPE_7G114100, PRUPE_1G139900, PRUPE_1G260400, PRUPE_1G539300, PRUPE_1G539200, PRUPE_7G099800, PRUPE_6G013600, PRUPE_5G015500, PRUPE_4G088000, PRUPE_6G126400, PRUPE_1G144900, PRUPE_1G144800 -> Mixed, incl. IAA-amino acid hydrolase ILR1-like, and Alkane 1-monooxygenase activity
PRUPE_7G099900, PRUPE_1G260400, PRUPE_1G539300, PRUPE_1G539200, PRUPE_7G099800, PRUPE_4G088000 -> IAA-amino acid hydrolase ILR1-like, and Tetrapeptide transporter, OPT1/isp4
PRUPE_7G114100, PRUPE_1G139900, PRUPE_6G126400, PRUPE_1G144900, PRUPE_1G144800 -> Alkane 1-monooxygenase activity, and Sugar transporter ERD6/Tret1-like
PRUPE_8G270100, PRUPE_7G026000, PRUPE_7G109300, PRUPE_5G036300, PRUPE_5G067700, PRUPE_4G115600, PRUPE_4G150400, PRUPE_3G013400, PRUPE_3G118400, PRUPE_2G141700, PRUPE_1G044400, PRUPE_1G098900, PRUPE_1G226900, PRUPE_1G253300, PRUPE_1G530700, PRUPE_8G192700, PRUPE_7G257800, PRUPE_8G068900, PRUPE_6G188100, PRUPE_8G025400, PRUPE_6G080400, PRUPE_5G083300, PRUPE_4G148900, PRUPE_5G236200, PRUPE_3G118500, PRUPE_3G285600, PRUPE_3G235700, PRUPE_2G012300, PRUPE_2G313500, PRUPE_2G133600, PRUPE_1G158700, PRUPE_1G332700, PRUPE_1G544200 -> Mixed, incl. Carbonic anhydrase, and Tubulin complex assembly
PRUPE_8G270100, PRUPE_7G026000, PRUPE_7G109300, PRUPE_5G036300, PRUPE_4G150400, PRUPE_3G118400, PRUPE_2G141700, PRUPE_1G226900, PRUPE_1G253300, PRUPE_1G530700, PRUPE_8G192700, PRUPE_7G257800, PRUPE_8G068900, PRUPE_6G188100, PRUPE_8G025400, PRUPE_6G080400, PRUPE_4G148900, PRUPE_3G118500, PRUPE_3G285600, PRUPE_3G235700, PRUPE_2G012300, PRUPE_2G313500, PRUPE_2G133600, PRUPE_1G158700, PRUPE_1G544200 -> Mixed, incl. Carbonic anhydrase, and Tubulin complex assembly
PRUPE_7G109300, PRUPE_4G150400, PRUPE_3G118400, PRUPE_1G253300, PRUPE_1G530700, PRUPE_8G192700, PRUPE_8G068900, PRUPE_8G025400, PRUPE_6G080400, PRUPE_4G148900, PRUPE_3G118500, PRUPE_3G285600, PRUPE_2G012300 -> Carbonic anhydrase, and Phosphoenolpyruvate carboxylase activity
PRUPE_3G118400, PRUPE_1G530700, PRUPE_8G192700, PRUPE_8G068900, PRUPE_3G118500, PRUPE_3G285600 -> Carbonic anhydrase, and Phosphoenolpyruvate carboxylase activity
PRUPE_8G270100, PRUPE_7G026000, PRUPE_5G036300, PRUPE_2G141700, PRUPE_1G226900, PRUPE_7G257800, PRUPE_6G188100, PRUPE_3G235700, PRUPE_2G313500, PRUPE_2G133600, PRUPE_1G158700, PRUPE_1G544200 -> Tubulin complex assembly, and ELMO domain
PRUPE_8G270100, PRUPE_5G036300, PRUPE_2G141700, PRUPE_6G188100, PRUPE_1G158700 -> Tubulin complex assembly
PRUPE_7G163000, PRUPE_7G251300, PRUPE_2G154300, PRUPE_2G159600, PRUPE_2G284700, PRUPE_7G182700, PRUPE_7G266200, PRUPE_8G271700, PRUPE_3G247300, PRUPE_1G563800, PRUPE_1G295700 -> Mitochondrial transcription initiation
PRUPE_5G067700, PRUPE_1G044400, PRUPE_1G098900, PRUPE_5G083300, PRUPE_5G236200 -> Negative regulation of programmed cell death, and SNARE associated Golgi protein
PRUPE_7G163000, PRUPE_7G251300, PRUPE_2G159600, PRUPE_2G284700, PRUPE_7G266200, PRUPE_8G271700 -> Mitochondrial transcription initiation
PRUPE_8G218900, PRUPE_8G206800, PRUPE_7G005500, PRUPE_7G030700, PRUPE_7G063900, PRUPE_7G192400, PRUPE_7G192800, PRUPE_7G269200, PRUPE_6G318600, PRUPE_6G318500, PRUPE_4G130600, PRUPE_4G239700, PRUPE_3G147000, PRUPE_2G014800, PRUPE_2G206100, PRUPE_2G278300, PRUPE_1G132300, PRUPE_1G377500, PRUPE_1G377100, PRUPE_1G479600, PRUPE_1G537900, PRUPE_5G161300, PRUPE_7G269300, PRUPE_7G011200, PRUPE_6G344600, PRUPE_7G126700, PRUPE_7G269400, PRUPE_6G128300, PRUPE_7G218400, PRUPE_5G186900, PRUPE_7G190300, PL4, PRUPE_6G128000, PRUPE_4G025200, PRUPE_6G128200, PRUPE_3G296600, PRUPE_3G263600, PRUPE_3G287200, PRUPE_4G017400, PRUPE_1G565500, PRUPE_3G271600, PRUPE_2G226100, PRUPE_3G149100, PRUPE_1G565800, PRUPE_1G268500, PRUPE_2G268500, PRUPE_1G123700, PRUPE_3G003700, PRUPE_1G123800, PRUPE_1G239900, PRUPE_2G058200, PRUPE_1G268700, PRUPE_1G131900, PRUPE_1G565700, Endo-PG, Endo-PG-2 -> Pentose and glucuronate interconversions
PRUPE_8G218900, PRUPE_8G206800, PRUPE_7G005500, PRUPE_7G030700, PRUPE_7G063900, PRUPE_7G192400, PRUPE_7G192800, PRUPE_7G269200, PRUPE_6G318500, PRUPE_4G130600, PRUPE_4G239700, PRUPE_3G147000, PRUPE_2G014800, PRUPE_2G206100, PRUPE_2G278300, PRUPE_1G132300, PRUPE_1G377500, PRUPE_1G377100, PRUPE_1G479600, PRUPE_5G161300, PRUPE_7G269300, PRUPE_7G011200, PRUPE_6G344600, PRUPE_7G126700, PRUPE_7G269400, PRUPE_7G218400, PRUPE_5G186900, PRUPE_7G190300, PL4, PRUPE_4G025200, PRUPE_3G296600, PRUPE_3G263600, PRUPE_3G287200, PRUPE_4G017400, PRUPE_1G565500, PRUPE_3G271600, PRUPE_2G226100, PRUPE_3G149100, PRUPE_1G565800, PRUPE_1G268500, PRUPE_2G268500, PRUPE_1G123700, PRUPE_3G003700, PRUPE_1G123800, PRUPE_1G239900, PRUPE_2G058200, PRUPE_1G268700, PRUPE_1G131900, PRUPE_1G565700, Endo-PG, Endo-PG-2 -> Pentose and glucuronate interconversions
PRUPE_8G218900, PRUPE_8G206800, PRUPE_7G005500, PRUPE_7G030700, PRUPE_7G063900, PRUPE_7G192400, PRUPE_7G269200, PRUPE_6G318500, PRUPE_4G130600, PRUPE_4G239700, PRUPE_3G147000, PRUPE_2G014800, PRUPE_2G206100, PRUPE_2G278300, PRUPE_1G132300, PRUPE_1G377100, PRUPE_1G479600, PRUPE_5G161300, PRUPE_7G269300, PRUPE_7G011200, PRUPE_6G344600, PRUPE_7G126700, PRUPE_7G269400, PRUPE_7G218400, PRUPE_5G186900, PRUPE_7G190300, PL4, PRUPE_4G025200, PRUPE_3G296600, PRUPE_3G263600, PRUPE_3G287200, PRUPE_4G017400, PRUPE_3G271600, PRUPE_2G226100, PRUPE_3G149100, PRUPE_1G268500, PRUPE_2G268500, PRUPE_1G123700, PRUPE_1G123800, PRUPE_1G239900, PRUPE_2G058200, PRUPE_1G268700, PRUPE_1G131900, PRUPE_1G565700, Endo-PG, Endo-PG-2 -> Pentose and glucuronate interconversions
PRUPE_8G218900, PRUPE_8G206800, PRUPE_7G005500, PRUPE_7G030700, PRUPE_7G063900, PRUPE_7G192400, PRUPE_7G269200, PRUPE_6G318500, PRUPE_4G130600, PRUPE_4G239700, PRUPE_2G014800, PRUPE_2G206100, PRUPE_1G132300, PRUPE_1G377100, PRUPE_1G479600, PRUPE_5G161300, PRUPE_7G011200, PRUPE_6G344600, PRUPE_7G126700, PRUPE_7G269400, PRUPE_7G218400, PRUPE_7G190300, PL4, PRUPE_4G025200, PRUPE_3G296600, PRUPE_3G263600, PRUPE_3G287200, PRUPE_4G017400, PRUPE_3G271600, PRUPE_2G226100, PRUPE_3G149100, PRUPE_1G268500, PRUPE_2G268500, PRUPE_1G123700, PRUPE_1G123800, PRUPE_1G239900, PRUPE_2G058200, PRUPE_1G268700, Endo-PG, Endo-PG-2 -> Pentose and glucuronate interconversions
PRUPE_8G218900, PRUPE_8G206800, PRUPE_7G005500, PRUPE_7G030700, PRUPE_7G063900, PRUPE_7G192400, PRUPE_4G239700, PRUPE_2G014800, PRUPE_2G206100, PRUPE_1G132300, PRUPE_1G377100, PRUPE_1G479600, PRUPE_5G161300, PRUPE_7G011200, PRUPE_6G344600, PRUPE_7G269400, PRUPE_7G218400, PRUPE_7G190300, PL4, PRUPE_4G025200, PRUPE_3G296600, PRUPE_3G263600, PRUPE_3G287200, PRUPE_4G017400, PRUPE_2G226100, PRUPE_1G268500, PRUPE_1G123700, PRUPE_1G239900, PRUPE_2G058200, PRUPE_1G268700, Endo-PG, Endo-PG-2 -> Pentose and glucuronate interconversions
PRUPE_8G218900, PRUPE_8G206800, PRUPE_7G063900, PRUPE_7G192400, PRUPE_4G239700, PRUPE_2G014800, PRUPE_2G206100, PRUPE_1G479600, PRUPE_5G161300, PRUPE_6G344600, PRUPE_7G269400, PRUPE_7G218400, PRUPE_7G190300, PL4, PRUPE_4G025200, PRUPE_3G296600, PRUPE_3G263600, PRUPE_3G287200, PRUPE_4G017400, PRUPE_2G226100, PRUPE_1G239900, PRUPE_2G058200, Endo-PG, Endo-PG-2 -> Pectate lyase, and Pectinesterase, Asp active site
PRUPE_8G206800, PRUPE_7G063900, PRUPE_7G192400, PRUPE_4G239700, PRUPE_2G014800, PRUPE_2G206100, PRUPE_5G161300, PRUPE_7G269400, PRUPE_7G218400, PRUPE_7G190300, PL4, PRUPE_4G025200, PRUPE_3G296600, PRUPE_3G287200, PRUPE_4G017400, PRUPE_2G058200, Endo-PG, Endo-PG-2 -> Pectate lyase, and Pectinesterase, Asp active site
PRUPE_8G206800, PRUPE_4G239700, PRUPE_2G014800, PRUPE_2G206100, PRUPE_7G269400, PRUPE_7G218400, PL4, PRUPE_4G025200, PRUPE_3G296600, PRUPE_3G287200, PRUPE_2G058200, Endo-PG -> Pectate lyase, and Pectinesterase, Asp active site
PRUPE_2G206100, PRUPE_7G218400, PL4, PRUPE_4G025200, PRUPE_3G287200, Endo-PG -> Mixed, incl. Pectate lyase, and Pectinesterase, Tyr active site
PRUPE_8G218900, PRUPE_1G479600, PRUPE_6G344600, PRUPE_3G263600, PRUPE_2G226100, PRUPE_1G239900 -> Mixed, incl. Plant invertase/pectin methylesterase inhibitor, and Pectate lyase
PRUPE_7G021300, PRUPE_7G021500, PRUPE_7G031900, PRUPE_7G064200, PRUPE_7G242600, PRUPE_6G155200, PRUPE_4G077200, PRUPE_4G165000, PRUPE_3G081700, PRUPE_3G109100, PRUPE_3G109400, PRUPE_3G109200, PRUPE_3G109700, PRUPE_3G203300, PRUPE_3G203600, PRUPE_2G005600, PRUPE_2G008600, PRUPE_2G009400, PRUPE_2G009200, PRUPE_2G005700, PRUPE_1G167700, PRUPE_8G264500, PRUPE_8G143900, PRUPE_7G021200, PRUPE_6G261600, PRUPE_4G165100, PRUPE_1G559400, ARA, PRUPE_1G249200, PRUPE_1G479700 -> Parallel beta-helix repeat, and alpha-L-arabinofuranosidase activity
PRUPE_7G021300, PRUPE_7G021500, PRUPE_7G031900, PRUPE_7G064200, PRUPE_7G242600, PRUPE_6G155200, PRUPE_4G077200, PRUPE_4G165000, PRUPE_3G081700, PRUPE_3G109100, PRUPE_3G109400, PRUPE_3G109700, PRUPE_2G005600, PRUPE_2G009400, PRUPE_2G009200, PRUPE_2G005700, PRUPE_8G264500, PRUPE_8G143900, PRUPE_7G021200, PRUPE_6G261600, PRUPE_4G165100, PRUPE_1G559400, ARA, PRUPE_1G249200, PRUPE_1G479700 -> Parallel beta-helix repeat, and alpha-L-arabinofuranosidase activity
PRUPE_7G021300, PRUPE_7G021500, PRUPE_7G031900, PRUPE_7G064200, PRUPE_7G242600, PRUPE_6G155200, PRUPE_4G077200, PRUPE_4G165000, PRUPE_3G081700, PRUPE_3G109100, PRUPE_2G005600, PRUPE_8G264500, PRUPE_8G143900, PRUPE_7G021200, PRUPE_6G261600, PRUPE_4G165100, PRUPE_1G559400, ARA, PRUPE_1G249200, PRUPE_1G479700 -> alpha-L-arabinofuranosidase activity, and Parallel beta-helix repeats
PRUPE_7G021300, PRUPE_7G021500, PRUPE_7G064200, PRUPE_7G242600, PRUPE_4G165000, PRUPE_3G109100, PRUPE_2G005600, PRUPE_7G021200, PRUPE_6G261600, ARA -> Mixed, incl. Arabinose metabolic process, and Galactokinase, N-terminal domain
PRUPE_7G021300, PRUPE_7G021500, PRUPE_7G021200, PRUPE_6G261600, ARA -> Arabinose metabolic process, and Galactokinase, N-terminal domain
